Valine, leucine, and isoleucine metabolism in Demequina salsinemoris NBRC 105323
Subsystem of EMBL GEMs Demequina salsinemoris NBRC 105323, a genome-scale metabolic model of Demequina salsinemoris NBRC 105323. It holds 15 reactions and 14 genes.
The model file names no subsystems; reactions are grouped by the subsystem or pathway that their identifiers have in BiGG, VMH, KEGG or MetaCyc, so a group may be only a fragment of its pathway.

1. Acetolactate synthase (ACLS), EC 2.2.1.6
   H+ + 2 Pyruvate -> (S)-2-Acetolactate + CO2  (cytosol)
   Genes: WP_062202658.1 and WP_062202659.1

2. Ketol-acid reductoisomerase (2,3-dihydroxy-3-methylbutanoate) (KARA1), EC 1.1.1.86
   (R)-2,3-Dihydroxy-3-methylbutanoate + NADP+ <-> (S)-2-Acetolactate + H+ + NADPH  (cytosol)
   Genes: WP_062202661.1

3. Dihydroxy-acid dehydratase (2,3-dihydroxy-3-methylbutanoate) (DHAD1), EC 4.2.1.9
   (R)-2,3-Dihydroxy-3-methylbutanoate -> 3-Methyl-2-oxobutanoate + H2O  (cytosol)
   Genes: WP_062202650.1 or WP_062205910.1

4. 2-isopropylmalate synthase (IPPS), EC 2.3.3.13
   3-Methyl-2-oxobutanoate + Acetyl-CoA + H2O -> 3-Carboxy-3-hydroxy-4-methylpentanoate + CoA + H+  (cytosol)
   Genes: WP_062204389.1 or WP_083979828.1

5. 2-isopropylmalate hydratase (IPPMIb), EC 4.2.1.33
   2-Isopropylmaleate + H2O <-> 3-Carboxy-3-hydroxy-4-methylpentanoate  (cytosol)
   Genes: WP_062204551.1 and WP_062204556.1

6. Valine transaminase (VALTA), EC 2.6.1.6
   2-Oxoglutarate + L-Valine <-> 3-Methyl-2-oxobutanoate + L-Glutamate  (cytosol)
   Genes: WP_062202178.1 or WP_062202668.1

7. Isoleucine transaminase (ILETA), EC 2.6.1.42
   2-Oxoglutarate + L-Isoleucine <-> (S)-3-Methyl-2-oxopentanoate + L-Glutamate  (cytosol)
   Genes: WP_062202178.1 or WP_062202668.1

8. Leucine transaminase (LEUTA), EC 2.6.1.67
   2-Oxoglutarate + L-Leucine <-> 4-Methyl-2-oxopentanoate + L-Glutamate  (cytosol)
   Genes: WP_062202178.1 or WP_062202668.1

9. 3-isopropylmalate dehydrogenase (IPMD), EC 1.1.1.85
   3-Carboxy-2-hydroxy-4-methylpentanoate + NAD+ -> 3-Carboxy-4-methyl-2-oxopentanoate + H+ + NADH  (cytosol)
   Genes: WP_062202666.1

10. 2-Oxo-4-methyl-3-carboxypentanoate decarboxylation (OMCDC), EC 1.1.1.85
   3-Carboxy-4-methyl-2-oxopentanoate + H+ -> 4-Methyl-2-oxopentanoate + CO2  (cytosol)
   Genes: none (spontaneous)

11. 3-isopropylmalate dehydratase (IPPMIa), EC 4.2.1.33
   3-Carboxy-2-hydroxy-4-methylpentanoate <-> 2-Isopropylmaleate + H2O  (cytosol)
   Genes: WP_062204551.1 and WP_062204556.1

12. L-threonine deaminase (THRD_L), EC 4.3.1.19
   L-Threonine -> 2-Oxobutanoate + Ammonium  (cytosol)
   Genes: WP_062202532.1 or WP_083979909.1

13. 2-aceto-2-hydroxybutanoate synthase (ACHBS), EC 2.2.1.6
   2-Oxobutanoate + H+ + Pyruvate -> (S)-2-Aceto-2-hydroxybutanoate + CO2  (cytosol)

14. Ketol-acid reductoisomerase (2-Acetolactate) (KARA2), EC 1.1.1.86
   (S)-2-Aceto-2-hydroxybutanoate + H+ + NADPH <-> (R)-2,3-Dihydroxy-3-methylpentanoate + NADP+  (cytosol)
   Genes: WP_062202661.1

15. Dihydroxy-acid dehydratase (2,3-dihydroxy-3-methylpentanoate) (DHAD2), EC 4.2.1.9
   (R)-2,3-Dihydroxy-3-methylpentanoate -> (S)-3-Methyl-2-oxopentanoate + H2O  (cytosol)
   Genes: WP_062205910.1